Organism: Candidatus Avelusimicrobium gallicola. Proteins placed by automatic annotation (unreviewed entries).

Sub-pathway: UDP from UMP (UMPK route)
Step 1 of 1: UMP kinase (EC 2.7.4.22). Genes: pyrH (B5F75_03340, A0A1Y4DNB5)
  UMP + ATP = UDP + ADP [RHEA:24400]

Sub-pathway: CTP from UDP
Step 2 of 2: CTP synthase (glutamine hydrolyzing) (EC 6.3.4.2). Genes: pyrG (B5F75_03535, A0A1Y4DJ01)
  UTP + L-glutamine + ATP + H2O = CTP + L-glutamate + ADP + phosphate + 2 H(+) [RHEA:26426]
  L-glutamine + H2O = L-glutamate + NH4(+) [RHEA:15889]
  UTP + NH4(+) + ATP = CTP + ADP + phosphate + 2 H(+) [RHEA:16597]

Pathway: CTP biosynthesis via de novo pathway (pyrimidine metabolism) in Candidatus Avelusimicrobium gallicola.
